One subsystem of EMBL GEMs Nocardia inohanensis NBRC 100128, a genome-scale metabolic model of Nocardia inohanensis NBRC 100128: 5 reactions and 3 genes.
The model file names no subsystems; reactions are grouped by the subsystem or pathway that their identifiers have in BiGG, VMH, KEGG or MetaCyc, so a group may be only a fragment of its pathway.

1. 3-hydroxyacyl-CoA dehydratase (3-hydroxyisobutyryl-CoA) (mitochondria), EC 4.2.1.17
   H2O + 2-Methylprop-2-enoyl-CoA -> (S)-3-Hydroxyisobutyryl-CoA  (cytosol)

2. 2 Methylprop 2 enoyl CoA  2 Methylbut 2 enoyl CoA, EC 4.2.1.17
   H2O + Trans-2-Methylbut-2-enoyl-CoA <-> (S)-3-Hydroxy-2-methylbutyryl-CoA  (cytosol)
   Genes: WP_067817312.1 or WP_067820433.1

3. 3 hydroxyacyl CoA dehydrogenase  2 Methylacetoacetyl CoA, EC 1.1.1.35
   NAD+ + (S)-3-Hydroxy-2-methylbutyryl-CoA <-> H+ + NADH + 2-Methyl-3-acetoacetyl-CoA  (cytosol)

4. 2-Methylacetyl-CoA thiolase, EC 2.3.1.9
   CoA + 2-Methyl-3-acetoacetyl-CoA -> Acetyl-CoA + Propanoyl-CoA  (cytosol)
   Genes: WP_067816850.1

5. 2-oxoisovalerate dehydrogenase (acylating; 3-methyl-2-oxopentanoate), EC 1.2.1.25
   (S)-3-Methyl-2-oxopentanoate + CoA + NAD+ -> CO2 + NADH + 2-Methylbutanoyl-CoA  (cytosol)

Subsystem: Valine, leucine and isoleucine degradation